UDP-N-acetyl-alpha-D-glucosamine biosynthesis in Fervidobacterium gondwanense DSM 13020

Class: Nucleotide-sugar biosynthesis. Proteins placed by automatic annotation (unreviewed entries).

Sub-pathway: UDP-N-acetyl-alpha-D-glucosamine from N-acetyl-alpha-D-glucosamine 1-phosphate
Step 1 of 1: UDP-N-acetylglucosamine diphosphorylase (EC 2.7.7.23); glucosamine-1-phosphate N-acetyltransferase (EC 2.3.1.157). Genes: glmU (SAMN02745226_00615, A0A1M7S7S8)
  N-acetyl-alpha-D-glucosamine 1-phosphate + UTP + H(+) = UDP-N-acetyl-alpha-D-glucosamine + diphosphate [RHEA:13509]
  alpha-D-glucosamine 1-phosphate + acetyl-CoA = N-acetyl-alpha-D-glucosamine 1-phosphate + CoA + H(+) [RHEA:13725]
